# Glycine, serine and threonine metabolism - Methanobacterium aridiramus
KEGG pathway mrid00260
Organism: Methanobacterium aridiramus (Prokaryotes > Archaea > Methanobacteriota > Methanobacterium)
Derived from the reference map by orthology, which does not show that the pathway is active here.
Only part of this genome's gene assignments is listed here.
Class: Metabolism > Amino acid metabolism

[Reactions]
- 4-Phospho-L-aspartate => L-Aspartate 4-semialdehyde. L-Aspartate 4-semialdehyde + Orthophosphate + NADP+ <=> 4-Phospho-L-aspartate + NADPH + H+ (R02291, EC 1.2.1.11). Catalysed by aspartate-semialdehyde dehydrogenase: asd (FGU46_01400).
- L-Aspartate 4-semialdehyde <=> L-Homoserine. L-Homoserine + NAD+ <=> L-Aspartate 4-semialdehyde + NADH + H+ (R01773, EC 1.1.1.3). Catalysed by homoserine dehydrogenase: FGU46_05980.
- L-Aspartate 4-semialdehyde <=> L-Homoserine. L-Homoserine + NADP+ <=> L-Aspartate 4-semialdehyde + NADPH + H+ (R01775, EC 1.1.1.3). Catalysed by homoserine dehydrogenase: FGU46_05980.
- O-Phospho-L-serine => L-Serine. O-Phospho-L-serine + H2O <=> L-Serine + Orthophosphate (R00582, EC 3.1.3.3). Catalysed by phosphoserine phosphatase: serB (FGU46_02105).
- L-Serine => L-Tryptophan. L-Serine + Indoleglycerol phosphate <=> L-Tryptophan + D-Glyceraldehyde 3-phosphate + H2O (R02722, EC 4.2.1.20). Catalysed by tryptophan synthase beta chain: FGU46_04860.
- 2-Phospho-D-glycerate <=> 3-Phospho-D-glycerate (R01518, EC 5.4.2.12). Catalysed by 2,3-bisphosphoglycerate-independent phosphoglycerate mutase: FGU46_00830, FGU46_03010.
